Organism: Gossypium hirsutum
Source: MapMan bin assignment (PLAZA 5.0)

Genes assigned to this bin (2):
- Gohir.D05G217300
- Gohir.A05G213900

MapMan bin: Protein biosynthesis > organelle machinery > plastidial ribosome > large ribosomal subunit proteome > component psPSRP6
Identifier: 17.7.2.1.33
Parent bin: Protein biosynthesis > organelle machinery > plastidial ribosome > large ribosomal subunit proteome
